Adenosylcobalamin biosynthesis in Mesobacillus boroniphilus JCM 21738

Class: Cofactor biosynthesis. Proteins placed by automatic annotation (unreviewed entries).

Sub-pathway: adenosylcobalamin from cob(II)yrinate a,c-diamide
Step 2 of 7: corrinoid adenosyltransferase (EC 2.5.1.17). Genes: JCM21738_5436 (W4RVJ7)
  2 cob(II)yrinate a,c diamide + reduced [electron-transfer flavoprotein] + 2 ATP = 2 adenosylcob(III)yrinate a,c-diamide + 2 triphosphate + oxidized [electron-transfer flavoprotein] + 3 H(+) [RHEA:11528]
  2 cob(II)alamin + reduced [electron-transfer flavoprotein] + 2 ATP = 2 adenosylcob(III)alamin + 2 triphosphate + oxidized [electron-transfer flavoprotein] + 3 H(+) [RHEA:28671]
